Tetrahydrofolate biosynthesis in Mycobacteroides franklinii

Class: Cofactor biosynthesis. Proteins placed by automatic annotation (unreviewed entries).

Sub-pathway: 2-amino-4-hydroxy-6-hydroxymethyl-7,8-dihydropteridine diphosphate from 7,8-dihydroneopterin triphosphate
Step 3 of 4: dihydroneopterin aldolase (EC 4.1.2.25); 7,8-dihydroneopterin oxygenase (EC 1.13.11.81). Genes: folB (CCUG63697_03978, A0A4R8R058)
  7,8-dihydroneopterin = 6-hydroxymethyl-7,8-dihydropterin + glycolaldehyde [RHEA:10540]
  7,8-dihydroneopterin + O2 = 7,8-dihydroxanthopterin + glycolaldehyde + formate + H(+) [RHEA:45332]
Step 4 of 4: 2-amino-4-hydroxy-6-hydroxymethyldihydropteridine diphosphokinase (EC 2.7.6.3). Genes: folK (CCUG63697_03977, A0A4R8R047)
  6-hydroxymethyl-7,8-dihydropterin + ATP = (7,8-dihydropterin-6-yl)methyl diphosphate + AMP + H(+) [RHEA:11412]

Sub-pathway: 7,8-dihydrofolate from 2-amino-4-hydroxy-6-hydroxymethyl-7,8-dihydropteridine diphosphate and 4-aminobenzoate
Step 1 of 2: dihydropteroate synthase (EC 2.5.1.15). Genes: folP1 (CCUG63697_03979, A0A4V3HUS4)
  (7,8-dihydropterin-6-yl)methyl diphosphate + 4-aminobenzoate = 7,8-dihydropteroate + diphosphate [RHEA:19949]

Sub-pathway: 5,6,7,8-tetrahydrofolate from 7,8-dihydrofolate
Step 1 of 1: dihydrofolate reductase (EC 1.5.1.3). Genes: folA (CCUG63697_03832, A0A1S1L3W2)
  (6S)-5,6,7,8-tetrahydrofolate + NADP(+) = 7,8-dihydrofolate + NADPH + H(+) [RHEA:15009]

Not placed at a step:
Other members. Genes: folP2 (CCUG63697_00593, A0A4R8R781)
